Cell cycle organisation > cytokinesis > phragmoplast disassembly > NACK-PQR signalling pathway
Marchantia polymorpha, MapMan bin assignment (PLAZA 5.0)

Identifier: 13.4.4.1
Parent bin: Cell cycle organisation > cytokinesis > phragmoplast disassembly
Child terms with annotated genes: Cell cycle organisation > cytokinesis > phragmoplast disassembly > NACK-PQR signalling pathway > MAPKK-kinase (NPK/ANP) (1); Cell cycle organisation > cytokinesis > phragmoplast disassembly > NACK-PQR signalling pathway > MAPK-kinase (NQK/ANQ) (1); Cell cycle organisation > cytokinesis > phragmoplast disassembly > NACK-PQR signalling pathway > MAP-kinase (NRK/MPK) (2)

Cell cycle organisation > cytokinesis > phragmoplast disassembly > NACK-PQR signalling pathway > MAPKK-kinase (NPK/ANP) (1):
Mapoly0003s0063

Cell cycle organisation > cytokinesis > phragmoplast disassembly > NACK-PQR signalling pathway > MAPK-kinase (NQK/ANQ) (1):
Mapoly0015s0047

Cell cycle organisation > cytokinesis > phragmoplast disassembly > NACK-PQR signalling pathway > MAP-kinase (NRK/MPK) (2):
- Mapoly0015s0179
- Mapoly0091s0015
